Organism: Anthoceros agrestis
Source: MapMan bin assignment (PLAZA 5.0)

Canonical component alpha (2):
AagrBONN_evm.TU.Sc2ySwM_117.963, AagrBONN_evm.TU.Sc2ySwM_228.2738

Non-canonical component alpha (1):
AagrBONN_evm.TU.Sc2ySwM_368.1036

Component beta (2):
AagrBONN_evm.TU.Sc2ySwM_344.4483__4484, AagrBONN_evm.TU.Sc2ySwM_228.1530

Component gamma (1):
AagrBONN_evm.TU.Sc2ySwM_362.2112

MapMan bin: Multi-process regulation > G-protein-dependent signalling > heterotrimeric G-protein complex
Identifier: 27.9.2
Parent bin: Multi-process regulation > G-protein-dependent signalling
Child terms with annotated genes: Multi-process regulation > G-protein-dependent signalling > heterotrimeric G-protein complex > canonical component alpha (GPA) (2); Multi-process regulation > G-protein-dependent signalling > heterotrimeric G-protein complex > non-canonical component alpha (XLG) (1); Multi-process regulation > G-protein-dependent signalling > heterotrimeric G-protein complex > component beta (2); Multi-process regulation > G-protein-dependent signalling > heterotrimeric G-protein complex > component gamma (1)
